Organism: Methylacidimicrobium tartarophylax. Proteins placed by automatic annotation (unreviewed entries).

Other members. Genes: shc (MAMT_00461, A0A5E6M9R8)

Pathway: hopanoid biosynthesis (secondary metabolite biosynthesis) in Methylacidimicrobium tartarophylax.
